Oxidative phosphorylation in Legionella waltersii

Class: Energy metabolism. Proteins placed by automatic annotation (unreviewed entries).

Member: cytochrome-c oxidase (EC 7.1.1.9). Genes: coxA (Lwal_2123, A0A0W1A4X5)
  4 Fe(II)-[cytochrome c] + O2 + 8 H(+)(in) = 4 Fe(III)-[cytochrome c] + 2 H2O + 4 H(+)(out) [RHEA:11436]
